One subsystem of Gut microbiome atlas model msp_1032, a genome-scale metabolic model of unclassified Clostridiales 6 (metagenomic species pangenome msp_1032): 11 reactions.
The model file names no subsystems; reactions are grouped by the subsystem or pathway that their identifiers have in BiGG, VMH, KEGG or MetaCyc, so a group may be only a fragment of its pathway.

1. 2-Acetolactate pyruvate-lyase (carboxylating), EC 2.2.1.6, 4.1.3.18
   2 Pyruvate + H+ -> CO2 + ALCTT  (cytosol)

2. 2,3-Dihydroxy-3-methylbutanoate:NADP+ oxidoreductase (isomerizing), EC 1.1.1.86
   NADPH + H+ + ALCTT -> NADP + 2,3-Dihydroxy-isovalerate  (cytosol)

3. 2,3-Dihydroxy-3-methylbutanoate hydro-lyase, EC 4.2.1.9
   2,3-Dihydroxy-isovalerate -> H2O + 3-Methyl-2-oxobutanoate  (cytosol)

4. 5,10-Methylenetetrahydrofolate:3-methyl-2-oxobutanoate, EC 2.1.2.11
   H2O + 3-Methyl-2-oxobutanoate + 5-10-Methylenetetrahydrofolate <-> Tetrahydrofolate + 2-Dehydropantoate  (cytosol)

5. ATP:pantothenate 4'-phosphotransferase, EC 2.7.1.33, 2.7.1.34
   ATP + Pantetheine -> ADP + Phosphopantetheine  (cytosol)

6. ATP:pantetheine-4'-phosphate adenylyltransferase, EC 2.7.7.3
   ATP + Phosphopantetheine <-> PPi + Dephospho-CoA  (cytosol)

7. ATP:dephospho-CoA 3'-phosphotransferase, EC 2.7.1.24
   ATP + Dephospho-CoA -> ADP + CoA  (cytosol)

8. ATP:pantothenate 4'-phosphotransferase, EC 2.7.1.33
   ATP + N-Pantothenoylcysteine <-> ADP + (R)-4'-Phosphopantothenoyl-L-cysteine  (cytosol)

9. N-[(R)-4'-Phosphopantothenoyl]-L-cysteine carboxy-lyase, EC 4.1.1.36
   H+ + (R)-4'-Phosphopantothenoyl-L-cysteine -> CO2 + Phosphopantetheine  (cytosol)

10. ATP:pantothenate 4'-phosphotransferase, EC 2.7.1.33
   ATP + PAN -> ADP + 4-phosphopantothenate  (cytosol)

11. phosphopantothenate-cysteine ligase, EC 6.3.2.5
   CTP + L-Cysteine + 4-phosphopantothenate -> PPi + CMP + (R)-4'-Phosphopantothenoyl-L-cysteine  (cytosol)

Subsystem: Pantothenate and CoA biosynthesis